AGORA2 Pantoea agglomerans 4: Vitamin B2 metabolism
Organism: Pantoea agglomerans 4
13 reactions and 12 genes.
Reactions are grouped by the subsystem they have in other AGORA2 strains.

- D-ribulose 5-phosphate(2-) -> 3,4-dihydroxy-2-butanone 4-phosphate + Formate + proton in the cytoplasm. 3,4-Dihydroxy-2-butanone-4-phosphate synthase (EC 4.1.99.12), encoded by Pantoea_agglomerans_4__.RAST.CDS.3275 and Pantoea_agglomerans_4__.RAST.CDS.2128.
- 4-(1-D-Ribitylamino)-5-aminouracil + 3,4-dihydroxy-2-butanone 4-phosphate -> 6,7-Dimethyl-8-(1-D-ribityl)lumazine + 2 Water + hydrogenphosphate in the cytoplasm. riboflavin synthase (EC 2.5.1.9), encoded by Pantoea_agglomerans_4__.RAST.CDS.4025 or Pantoea_agglomerans_4__.RAST.CDS.995.
- 2 6,7-Dimethyl-8-(1-D-ribityl)lumazine -> 4-(1-D-Ribitylamino)-5-aminouracil + Riboflavin in the cytoplasm. riboflavin synthase (EC 2.5.1.9), encoded by Pantoea_agglomerans_4__.RAST.CDS.1778.
- ATP + Riboflavin -> ADP + FMN + proton in the cytoplasm. Riboflavin Kinase (EC 2.7.1.26), encoded by Pantoea_agglomerans_4__.RAST.CDS.718 and Pantoea_agglomerans_4__.RAST.CDS.718.
- ATP + FMN + proton -> Flavin adenine dinucleotide oxidized + Diphosphate in the cytoplasm. FMN Adenylyltransferase (EC 2.7.7.2), encoded by Pantoea_agglomerans_4__.RAST.CDS.718 and Pantoea_agglomerans_4__.RAST.CDS.718.
- FMN + proton + Nicotinamide adenine dinucleotide - reduced -> Reduced FMN + Nicotinamide adenine dinucleotide in the cytoplasm. FMN reductase (EC 1.5.1.29), encoded by Pantoea_agglomerans_4__.RAST.CDS.1410.
- 4 Fe2+ + 4 proton + O2 -> 4 Fe3+ + 2 Water in the cytoplasm. Ferroxidase (EC 1.16.3.1), encoded by Pantoea_agglomerans_4__.RAST.CDS.1311.
- GTP + 3 Water -> 2,5-Diamino-6-hydroxy-4-(5-phosphoribosylamino)-pyrimidine + Formate + 2 proton + Diphosphate in the cytoplasm. GTP cyclohydrolase II (EC 3.5.4.25), encoded by Pantoea_agglomerans_4__.RAST.CDS.2128.
- 2,5-Diamino-6-hydroxy-4-(5-phosphoribosylamino)-pyrimidine + Water + proton -> 5-Amino-6-(5-phosphoribosylamino)uracil + Ammonium in the cytoplasm. diaminohydroxyphosphoribosylaminopyrimidine deaminase (EC 3.5.4.26), encoded by Pantoea_agglomerans_4__.RAST.CDS.994 and Pantoea_agglomerans_4__.RAST.CDS.994.
- 5-Amino-6-(5-phosphoribosylamino)uracil + proton + Nicotinamide adenine dinucleotide phosphate - reduced -> 5-Amino-6-(5-phosphoribitylamino)uracil + Nicotinamide adenine dinucleotide phosphate in the cytoplasm. 5-amino-6-(5-phosphoribosylamino)uracil reductase (EC 1.1.1.193), encoded by Pantoea_agglomerans_4__.RAST.CDS.994.
- 5-Amino-6-(5-phosphoribitylamino)uracil + Water -> 4-(1-D-Ribitylamino)-5-aminouracil + hydrogenphosphate in the cytoplasm. pyrimidine phosphatase (EC 3.1.3.-), no gene assigned.
- ATP + GTP -> AMP + Guanosine 3-diphosphate 5-triphosphate + proton in the cytoplasm. GTP diphosphokinase (EC 2.7.6.5), encoded by Pantoea_agglomerans_4__.RAST.CDS.3054 or Pantoea_agglomerans_4__.RAST.CDS.90.
- Water + NMN -> hydrogenphosphate + N-Ribosylnicotinamide in the cytoplasm. 5-Nucleotidase (dTMP) (EC 3.1.3.35, 3.1.3.5, 3.1.3.89), encoded by Pantoea_agglomerans_4__.RAST.CDS.1065.